Adenosylcobalamin biosynthesis in Flexistipes sinusarabici DSM 4947

Class: Cofactor biosynthesis. Proteins placed by automatic annotation (unreviewed entries).

Sub-pathway: adenosylcobalamin from cob(II)yrinate a,c-diamide
Step 2 of 7: corrinoid adenosyltransferase (EC 2.5.1.17). Genes: Flexsi_1086 (F8E635)
  2 cob(II)alamin + reduced [electron-transfer flavoprotein] + 2 ATP = 2 adenosylcob(III)alamin + 2 triphosphate + oxidized [electron-transfer flavoprotein] + 3 H(+) [RHEA:28671]
  2 cob(II)yrinate a,c diamide + reduced [electron-transfer flavoprotein] + 2 ATP = 2 adenosylcob(III)yrinate a,c-diamide + 2 triphosphate + oxidized [electron-transfer flavoprotein] + 3 H(+) [RHEA:11528]
